Organism: Schrenkiella parvula
Source: MapMan bin assignment (PLAZA 5.0)

Genes assigned to this bin (1):
- Sp5g33790

MapMan bin: Cell cycle organisation > mitosis and meiosis > metaphase to anaphase transition > Anaphase-Promoting Complex/Cyclosome (APC/C)-dependent ubiquitination > APC/C E3 ubiquitin protein ligase complex > arc lamp subcomplex > component APC6
Identifier: 13.3.3.1.1.2.2
Parent bin: Cell cycle organisation > mitosis and meiosis > metaphase to anaphase transition > Anaphase-Promoting Complex/Cyclosome (APC/C)-dependent ubiquitination > APC/C E3 ubiquitin protein ligase complex > arc lamp subcomplex
